Selenocysteinyl-tRNA(Sec) biosynthesis in Kitasatospora viridis

Class: Aminoacyl-tRNA biosynthesis. Proteins placed by automatic annotation (unreviewed entries).

Sub-pathway: L-seryl-tRNA(Sec) from L-serine and tRNA(Sec)
Step 1 of 1: serine--tRNA ligase (EC 6.1.1.11). Genes: serS (FHX73_112455, A0A561UH05)
  tRNA(Ser) + L-serine + ATP = L-seryl-tRNA(Ser) + AMP + diphosphate + H(+) [RHEA:12292]
  tRNA(Sec) + L-serine + ATP = L-seryl-tRNA(Sec) + AMP + diphosphate + H(+) [RHEA:42580]
